Phospholipid metabolism in Rynchops niger

Class: Lipid metabolism. Proteins placed by automatic annotation (unreviewed entries).

Member: phosphatidate phosphatase (EC 3.1.3.4); diacylglycerol diphosphate phosphatase (EC 3.6.1.75); 2-lysophosphatidate phosphatase (EC 3.1.3.106). Genes: Plpp1 (RYNNIG_R03622, A0A7L1KCS0)
  a 1,2-diacyl-sn-glycero-3-phosphate + H2O = a 1,2-diacyl-sn-glycerol + phosphate [RHEA:27429]
  (9Z)-octadecenoyl-sn-glycero-3-phosphate + H2O = (9Z-octadecenoyl)-glycerol + phosphate [RHEA:50884]
  1,2-di-(9Z-octadecenoyl)-sn-glycero-3-phosphate + H2O = 1,2-di-(9Z-octadecenoyl)-sn-glycerol + phosphate [RHEA:43244]
  a monoacyl-sn-glycero-3-phosphate + H2O = a monoacylglycerol + phosphate [RHEA:46736]
  1,2-dihexadecanoyl-sn-glycero-3-phosphate + H2O = 1,2-dihexadecanoyl-sn-glycerol + phosphate [RHEA:43236]
  N-(9Z-octadecenoyl)-ethanolamine phosphate + H2O = N-(9Z-octadecenoyl) ethanolamine + phosphate [RHEA:62160]
  N-(octanoyl)-sphing-4-enine-1-phosphate + H2O = N-octanoylsphing-4-enine + phosphate [RHEA:62040]
  sphing-4-enine 1-phosphate + H2O = sphing-4-enine + phosphate [RHEA:27518]
  an N-acylsphing-4-enine 1-phosphate + H2O = an N-acylsphing-4-enine + phosphate [RHEA:33743]
  a 1,2-diacyl-sn-glycerol 3-diphosphate + H2O = a 1,2-diacyl-sn-glycero-3-phosphate + phosphate + H(+) [RHEA:27449]
  1-(9Z-octadecenoyl)-sn-glycero-3-phosphate + H2O = 1-(9Z-octadecenoyl)-sn-glycerol + phosphate [RHEA:39835]
  a 1-acyl-sn-glycero-3-phosphate + H2O = a 1-acyl-sn-glycerol + phosphate [RHEA:33155]
  1-hexadecanoyl-2-(9Z-octadecenoyl)-sn-glycero-3-phosphate + H2O = 1-hexadecanoyl-2-(9Z-octadecenoyl)-sn-glycerol + phosphate [RHEA:41255]
Other members. Genes: Lpcat1 (RYNNIG_R05053, A0A7L1JHS8), Plpp5 (RYNNIG_R08249, A0A7L1K667), Plpp4 (RYNNIG_R05552, A0A7L1K944)
